Pyridoxine 5'-phosphate biosynthesis in Indolivaga alginatilytica

Class: Cofactor biosynthesis. Proteins placed by automatic annotation (unreviewed entries).

Sub-pathway: pyridoxine 5'-phosphate from D-erythrose 4-phosphate
Step 2 of 5: 4-phosphoerythronate dehydrogenase (EC 1.1.1.290). Genes: pdxB (CLV62_11770, A0A2V3PMR6)
  4-phospho-D-erythronate + NAD(+) = (R)-3-hydroxy-2-oxo-4-phosphooxybutanoate + NADH + H(+) [RHEA:18829]
Step 3 of 5: phosphoserine transaminase (EC 2.6.1.52). Genes: serC (CLV62_11480, A0A2V3PMW0)
  O-phospho-L-serine + 2-oxoglutarate = 3-phosphooxypyruvate + L-glutamate [RHEA:14329]
  4-(phosphooxy)-L-threonine + 2-oxoglutarate = (R)-3-hydroxy-2-oxo-4-phosphooxybutanoate + L-glutamate [RHEA:16573]
Step 5 of 5: pyridoxine 5'-phosphate synthase (EC 2.6.99.2). Genes: pdxJ (CLV62_11847, A0A2V3PP06)
  3-amino-2-oxopropyl phosphate + 1-deoxy-D-xylulose 5-phosphate = pyridoxine 5'-phosphate + phosphate + 2 H2O + H(+) [RHEA:15265]
